Chorismate biosynthesis in Cardiobacterium valvarum

Class: Metabolic intermediate biosynthesis. Proteins placed by automatic annotation (unreviewed entries).

Sub-pathway: chorismate from D-erythrose 4-phosphate and phosphoenolpyruvate
Step 1 of 7: 3-deoxy-7-phosphoheptulonate synthase (EC 2.5.1.54). Genes: aroG (NCTC13294_02247, A0A381EDZ1)
  D-erythrose 4-phosphate + phosphoenolpyruvate + H2O = 7-phospho-2-dehydro-3-deoxy-D-arabino-heptonate + phosphate [RHEA:14717]
Step 2 of 7: 3-dehydroquinate synthase (EC 4.2.3.4). Genes: aroB (NCTC13294_02433, A0A381EEN9)
  7-phospho-2-dehydro-3-deoxy-D-arabino-heptonate = 3-dehydroquinate + phosphate [RHEA:21968]
Step 3 of 7: 3-dehydroquinate dehydratase (EC 4.2.1.10). Genes: aroQ (NCTC13294_01143, A0A381E6E1)
  3-dehydroquinate = 3-dehydroshikimate + H2O [RHEA:21096]
Step 4 of 7: shikimate dehydrogenase (NADP(+)) (EC 1.1.1.25). Genes: aroE (NCTC13294_01243, A0A381E6Y8)
  shikimate + NADP(+) = 3-dehydroshikimate + NADPH + H(+) [RHEA:17737]
Step 5 of 7: shikimate kinase (EC 2.7.1.71). Genes: aroK (NCTC13294_01233, A0A381E757)
  shikimate + ATP = 3-phosphoshikimate + ADP + H(+) [RHEA:13121]
Step 6 of 7: 3-phosphoshikimate 1-carboxyvinyltransferase (EC 2.5.1.19). Genes: aroA (NCTC13294_02452, A0A381EEU1)
  3-phosphoshikimate + phosphoenolpyruvate = 5-O-(1-carboxyvinyl)-3-phosphoshikimate + phosphate [RHEA:21256]
Step 7 of 7: chorismate synthase (EC 4.2.3.5). Genes: aroC (NCTC13294_02362, A0A381EE77)
  5-O-(1-carboxyvinyl)-3-phosphoshikimate = chorismate + phosphate [RHEA:21020]
